D-Amino acid metabolism - Lysobacter helvus
KEGG pathway lhx00470
Organism: Lysobacter helvus (Prokaryotes > Bacteria > other Gammaproteobacteria > Lysobacter)
The steps and any description are KEGG's general ones. This genome's genes are matched to them by orthology.
Class: Metabolism > Metabolism of other amino acids

## Reactions
- L-Alanine <=> D-Alanine (R00401, EC 5.1.1.1). Catalysed by alanine racemase: alr (LYSHEL_29860).
- D-Alanine => D-Alanyl-D-alanine. ATP + 2 D-Alanine <=> ADP + Orthophosphate + D-Alanyl-D-alanine (R01150, EC 6.3.2.4). Catalysed by D-alanine-D-alanine ligase: ddlB (LYSHEL_07940).
- D-Glutamate => N-Acetyl-D-glutamate. D-Glutamate + Acetyl-CoA <=> N-Acetyl-D-glutamate + CoA (R13096, EC 2.3.1.-). Catalysed by D-glutamate N-acetyltransferase: LYSHEL_10880.
- N-Acetyl-D-glutamate <=> N-Acetyl-L-glutamate (R13097, EC 5.1.1.25). Catalysed by L-Ala-D/L-Glu epimerase / N-acetyl-D-glutamate racemase: LYSHEL_10850, tcbD (LYSHEL_22630).
- D-Phenylalanine => Phenylpyruvate. D-Phenylalanine + H2O + Quinone <=> Phenylpyruvate + Ammonia + Hydroquinone (R01374, EC 1.4.5.1). Catalysed by D-amino-acid dehydrogenase: dadA (LYSHEL_03820).
- LL-2,6-Diaminoheptanedioate <=> meso-2,6-Diaminoheptanedioate (R02735, EC 5.1.1.7). Catalysed by diaminopimelate epimerase: dapF (LYSHEL_11090).
- meso-2,6-Diaminoheptanedioate => L-Lysine. meso-2,6-Diaminoheptanedioate <=> L-Lysine + CO2 (R00451, EC 4.1.1.20). Catalysed by bifunctional diaminopimelate decarboxylase / aspartate kinase: lysA (LYSHEL_19030).
